Organism: Kytococcus sedentarius DSM 20547, genome GCF_000023925.1 (Actinomycetota); 16 of 20 orthologous groups of one pathway present.

- PurF, Glutamine phosphoribosylpyrophosphate amidotransferase (COG0034; EC 2.4.2.14): KSED_RS02915 (WP_041290835.1, 515 aa)
  5-phospho-beta-D-ribosylamine + L-glutamate + diphosphate = 5-phospho-alpha-D-ribose 1-diphosphate + L-glutamine + H2O
- PurD, Phosphoribosylamine-glycine ligase (COG0151; EC 6.3.4.13): KSED_RS02810 (WP_012802068.1, 446 aa)
  5-phospho-beta-D-ribosylamine + glycine + ATP = N(1)-(5-phospho-beta-D-ribosyl)glycinamide + ADP + phosphate + H(+)
- PurN, Folate-dependent phosphoribosylglycinamide formyltransferase (COG0299; EC 2.1.2.2): KSED_RS03770 (WP_012802251.1, 209 aa)
  N(1)-(5-phospho-beta-D-ribosyl)glycinamide + (6R)-10-formyltetrahydrofolate = N(2)-formyl-N(1)-(5-phospho-beta-D-ribosyl)glycinamide + (6S)-5,6,7,8-tetrahydrofolate + H(+)
- PurL1, Phosphoribosylformylglycinamidine (FGAM) synthase, synthetase domain (COG0046; EC 6.3.5.3): KSED_RS02860 (WP_012802078.1, 798 aa)
  N(2)-formyl-N(1)-(5-phospho-beta-D-ribosyl)glycinamide + L-glutamine + ATP + H2O = 2-formamido-N(1)-(5-O-phospho-beta-D-ribosyl)acetamidine + L-glutamate + ADP + phosphate + H(+)
- PurL2, Phosphoribosylformylglycinamidine (FGAM) synthase, glutamine amidotransferase domain (COG0047; EC 6.3.5.3): KSED_RS02855 (WP_012802077.1, 222 aa)
  N(2)-formyl-N(1)-(5-phospho-beta-D-ribosyl)glycinamide + L-glutamine + ATP + H2O = 2-formamido-N(1)-(5-O-phospho-beta-D-ribosyl)acetamidine + L-glutamate + ADP + phosphate + H(+)
- PurS, Phosphoribosylformylglycinamidine (FGAM) synthase, PurS subunit (COG1828; EC 6.3.5.3): KSED_RS02850 (WP_012802076.1, 96 aa)
  N(2)-formyl-N(1)-(5-phospho-beta-D-ribosyl)glycinamide + L-glutamine + ATP + H2O = 2-formamido-N(1)-(5-O-phospho-beta-D-ribosyl)acetamidine + L-glutamate + ADP + phosphate + H(+)
- PurM, Phosphoribosylaminoimidazole (AIR) synthetase (COG0150; EC 6.3.3.1): KSED_RS02920 (WP_012802090.1, 375 aa)
  2-formamido-N(1)-(5-O-phospho-beta-D-ribosyl)acetamidine + ATP = 5-amino-1-(5-phospho-beta-D-ribosyl)imidazole + ADP + phosphate + H(+)
- PurK, Phosphoribosylaminoimidazole carboxylase (NCAIR synthetase) (COG0026; EC 6.3.4.18): KSED_RS04080 (WP_012802310.1, 410 aa)
  5-amino-1-(5-phospho-beta-D-ribosyl)imidazole + hydrogencarbonate + ATP = 5-carboxyamino-1-(5-phospho-D-ribosyl)imidazole + ADP + phosphate + 2 H(+)
- PurE, Phosphoribosylcarboxyaminoimidazole (NCAIR) mutase (COG0041; EC 5.4.99.18): KSED_RS04085 (WP_012802311.1, 194 aa)
  5-carboxyamino-1-(5-phospho-D-ribosyl)imidazole + H(+) = 5-amino-1-(5-phospho-D-ribosyl)imidazole-4-carboxylate
- PurC, Phosphoribosylaminoimidazole-succinocarboxamide (SAICAR) synthase (COG0152; EC 6.3.2.6): KSED_RS02815 (WP_012802069.1, 336 aa)
  5-amino-1-(5-phospho-D-ribosyl)imidazole-4-carboxylate + L-aspartate + ATP = (2S)-2-[5-amino-1-(5-phospho-beta-D-ribosyl)imidazole-4-carboxamido]succinate + ADP + phosphate + 2 H(+)
- PurB, Adenylosuccinate lyase (COG0015; EC 4.3.2.2): KSED_RS00875 (WP_041290818.1, 479 aa)
  (1) N(6)-(1,2-dicarboxyethyl)-AMP = fumarate + AMP. (2) (2S)-2-[5-amino-1-(5-phospho-beta-D-ribosyl)imidazole-4-carboxamido]succinate = 5-amino-1-(5-phospho-beta-D-ribosyl)imidazole-4-carboxamide + fumarate
- PurH, Phosphoribosylaminoimidazolecarboxamide formyltransferase (AICAR transformylase) (COG0138; EC 2.1.2.3): KSED_RS03775 (WP_012802252.1, 543 aa)
  (6R)-10-formyltetrahydrofolate + 5-amino-1-(5-phospho-beta-D-ribosyl)imidazole-4-carboxamide = 5-formamido-1-(5-phospho-D-ribosyl)imidazole-4-carboxamide + (6S)-5,6,7,8-tetrahydrofolate
- PurA, Adenylosuccinate synthase (COG0104; EC 6.3.4.4): KSED_RS02755 (WP_012802057.1, 445 aa)
  IMP + L-aspartate + GTP = N(6)-(1,2-dicarboxyethyl)-AMP + GDP + phosphate + 2 H(+)
- GuaB, IMP dehydrogenase/GMP reductase (COG0516; EC 1.1.1.205): KSED_RS03670 (WP_012802231.1, 498 aa), KSED_RS03675 (WP_012802232.1, 373 aa)
  IMP + NAD(+) + H2O = XMP + NADH + H(+)
- GuaA1, GMP synthase, glutamine amidotransferase domain (COG0518; EC 6.3.5.2): KSED_RS03710 (WP_012802239.1, 527 aa), KSED_RS07205 (WP_015779444.1, 242 aa), KSED_RS09600 (WP_015779900.1, 249 aa)
  XMP + L-glutamine + ATP + H2O = GMP + L-glutamate + AMP + diphosphate + 2 H(+)
- GuaA2, GMP synthase, PP-ATPase domain/subunit (COG0519; EC 6.3.5.2): KSED_RS03710 (WP_012802239.1, 527 aa)
  XMP + L-glutamine + ATP + H2O = GMP + L-glutamate + AMP + diphosphate + 2 H(+)
Not found in this genome: PurT (COG0027), PurU (COG0788), PurP (COG1759), PurO (COG3363)

Pathway or system: Purine biosynthesis.
